One subsystem of EMBL GEMs Sphingomonas hengshuiensis WHSC 8, a genome-scale metabolic model of Sphingomonas hengshuiensis WHSC 8: 3 reactions and 2 genes.
The model file names no subsystems; reactions are grouped by the subsystem or pathway that their identifiers have in BiGG, VMH, KEGG or MetaCyc, so a group may be only a fragment of its pathway.

- L-Homoserine + NAD+ ⇌ L-Aspartate 4-semialdehyde + H+ + NADH in the cytosol. HSDx (EC 1.1.1.3), encoded by WP_044333990.1.
- L-Allo-threonine → Acetaldehyde + Glycine in the cytosol. L-allo-Threonine Aldolase (EC 4.1.2.5), encoded by WP_044333776.1.
- L-Threonine → Acetaldehyde + Glycine in the cytosol. Threonine aldolase (EC 4.1.2.5), encoded by WP_044333776.1.

Subsystem: Glycine, serine, alanine, and threonine metabolism